# Cellular respiration > oxidative phosphorylation > NADH dehydrogenase complex > non-core modules > component CAL

Organism: Aegilops tauschii
Source: MapMan bin assignment (PLAZA 5.0)

Genes assigned to this bin (1):
- AET6Gv20480200

Identifier: 2.4.1.4.11
Parent bin: Cellular respiration > oxidative phosphorylation > NADH dehydrogenase complex > non-core modules
